# Carbon fixation in photosynthetic organisms - Microbulbifer pacificus
KEGG pathway mpaf00710
Organism: Microbulbifer pacificus (Prokaryotes > Bacteria > other Gammaproteobacteria > Microbulbifer)
The steps and any description are KEGG's general ones. This genome's genes are matched to them by orthology.
Class: Metabolism > Energy metabolism

CAM (Crassulacean acid metabolism), dark (module M00168, complete in this genome)
Step 1: Phosphoenolpyruvate + CO2 => Oxaloacetate. Orthophosphate + Oxaloacetate <=> H2O + Phosphoenolpyruvate + CO2 (R00345, EC 4.1.1.31). Catalysed by phosphoenolpyruvate carboxylase: ppc (R5R33_08285).
Step 2: Oxaloacetate => (S)-Malate. (S)-Malate + NAD+ <=> Oxaloacetate + NADH + H+ (R00342, EC 1.1.1.37). Catalysed by malate dehydrogenase: R5R33_00740.

Reductive pentose phosphate cycle (Calvin cycle) (module M00165, partly present)
Step 1: CO2 + D-Ribulose 1,5-bisphosphate => 3-Phospho-D-glycerate. Reaction R00024. No gene is listed for this step.
Step 2: 3-Phospho-D-glycerate => 3-Phospho-D-glyceroyl phosphate. ATP + 3-Phospho-D-glycerate <=> ADP + 3-Phospho-D-glyceroyl phosphate (R01512, EC 2.7.2.3). Catalysed by phosphoglycerate kinase: R5R33_11525.
Step 3: 3-Phospho-D-glyceroyl phosphate => D-Glyceraldehyde 3-phosphate. D-Glyceraldehyde 3-phosphate + Orthophosphate + NAD+ <=> 3-Phospho-D-glyceroyl phosphate + NADH + H+ (R01061, EC 1.2.1.12). Catalysed by glyceraldehyde 3-phosphate dehydrogenase (phosphorylating): gap (R5R33_14190), R5R33_17350, gap (R5R33_00300).
Step 4: D-Glyceraldehyde 3-phosphate <=> Glycerone phosphate (R01015, EC 5.3.1.1). Catalysed by triosephosphate isomerase (TIM): tpiA (R5R33_13280).
Step 5: D-Glyceraldehyde 3-phosphate + Glycerone phosphate => D-Fructose 1,6-bisphosphate. D-Fructose 1,6-bisphosphate <=> Glycerone phosphate + D-Glyceraldehyde 3-phosphate (R01068, EC 4.1.2.13). Catalysed by fructose-bisphosphate aldolase, class II: fba (R5R33_11530).
Step 6: D-Fructose 1,6-bisphosphate => D-Fructose 6-phosphate. Reaction R00762. No gene is listed for this step.
Step 7: D-Fructose 6-phosphate + D-Glyceraldehyde 3-phosphate <=> D-Erythrose 4-phosphate + D-Xylulose 5-phosphate (R01067, EC 2.2.1.1). Catalysed by transketolase: tkt (R5R33_11390).
Step 8: D-Erythrose 4-phosphate + Glycerone phosphate => Sedoheptulose 1,7-bisphosphate. Sedoheptulose 1,7-bisphosphate <=> Glycerone phosphate + D-Erythrose 4-phosphate (R01829, EC 4.1.2.13). Catalysed by fructose-bisphosphate aldolase, class II: fba.
Step 9: From the product of step 7: D-Erythrose 4-phosphate + D-Fructose 6-phosphate => Sedoheptulose 7-phosphate + D-Glyceraldehyde 3-phosphate. Sedoheptulose 7-phosphate + D-Glyceraldehyde 3-phosphate <=> D-Erythrose 4-phosphate + D-Fructose 6-phosphate (R08575, EC 2.2.1.2). Catalysed by transaldolase: tal (R5R33_13830).
Step 10: From the product of step 8: Sedoheptulose 1,7-bisphosphate => Sedoheptulose 7-phosphate. Reaction R01845. No gene is listed for this step.
Step 11: Sedoheptulose 7-phosphate + D-Glyceraldehyde 3-phosphate <=> D-Ribose 5-phosphate + D-Xylulose 5-phosphate (R01641, EC 2.2.1.1). Catalysed by transketolase: tkt.
Step 12: D-Ribose 5-phosphate <=> D-Ribulose 5-phosphate (R01056, EC 5.3.1.6). Catalysed by ribose 5-phosphate isomerase A: rpiA (R5R33_11830); ribose 5-phosphate isomerase B: R5R33_05035.
Step 13: From the product of step 11: D-Xylulose 5-phosphate => D-Ribulose 5-phosphate. D-Ribulose 5-phosphate <=> D-Xylulose 5-phosphate (R01529, EC 5.1.3.1). Catalysed by ribulose-phosphate 3-epimerase: rpe (R5R33_07485).
Step 14: D-Ribulose 5-phosphate => D-Ribulose 1,5-bisphosphate. Reaction R01523. No gene is listed for this step.

Further reactions
- Oxaloacetate => Phosphoenolpyruvate. ATP + Oxaloacetate <=> ADP + Phosphoenolpyruvate + CO2 (R00341, EC 4.1.1.49). Catalysed by phosphoenolpyruvate carboxykinase (ATP): R5R33_10505.
- (S)-Malate <=> Pyruvate + CO2. (S)-Malate + NADP+ <=> Pyruvate + CO2 + NADPH + H+ (R00216, EC 1.1.1.40). Catalysed by malate dehydrogenase (oxaloacetate-decarboxylating)(NADP+): R5R33_10140.

Modules complete in this genome
- CAM (Crassulacean acid metabolism), dark (M00168)
